MapMan bin: Photosynthesis > photophosphorylation > photosystem I > PS-I complex > component PsaE
Species: Manihot esculenta
Database: MapMan bin assignment (MapMan store resource 540)
Identifier: 1.1.4.2.5
Parent bin: Photosynthesis > photophosphorylation > photosystem I > PS-I complex

Genes assigned to this bin (2):
- LOC110628562 (photosystem I reaction center subunit IV A, chloroplastic)
- LOC110629935 (photosystem I reaction center subunit IV A, chloroplastic)
